Tetrahydrofolate interconversion in Thalassotalea agarivorans

Class: One-carbon metabolism. Proteins placed by automatic annotation (unreviewed entries).

Member: glycine hydroxymethyltransferase (EC 2.1.2.1). Genes: glyA (SAMN05660429_00767, A0A1I0ANB5)
  (6R)-5,10-methylene-5,6,7,8-tetrahydrofolate + glycine + H2O = (6S)-5,6,7,8-tetrahydrofolate + L-serine [RHEA:15481]
Member: methylenetetrahydrofolate reductase (NADH) (EC 1.5.1.54); methylenetetrahydrofolate reductase [NAD(P)H] (EC 1.5.1.20). Genes: SAMN05660429_01189 (A0A1I0CFZ3)
  (6S)-5-methyl-5,6,7,8-tetrahydrofolate + NAD(+) = (6R)-5,10-methylene-5,6,7,8-tetrahydrofolate + NADH + H(+) [RHEA:19821]
Member: methylenetetrahydrofolate dehydrogenase (NADP(+)) (EC 1.5.1.5); methenyltetrahydrofolate cyclohydrolase (EC 3.5.4.9). Genes: folD (SAMN05660429_00535, A0A1H9ZP70)
  (6R)-5,10-methylene-5,6,7,8-tetrahydrofolate + NADP(+) = (6R)-5,10-methenyltetrahydrofolate + NADPH [RHEA:22812]
  (6R)-5,10-methenyltetrahydrofolate + H2O = (6R)-10-formyltetrahydrofolate + H(+) [RHEA:23700]
